Organism: Ananas comosus
Source: PlantRegMap
Method: promoter scan with the factor's binding motif, no further support

Genes with the motif in their promoter (1571):
Aco006815, Aco001268, Aco006905, Aco009710, Aco008908, Aco023997, Aco005649, Aco013724, Aco024645, Aco006479, Aco015336, Aco020841, Aco010715, Aco008986, Aco007648, Aco016978, Aco012562, Aco004430, Aco006739, Aco012584, Aco010786, Aco005178, Aco016098, Aco025690, Aco014798,
Aco016859, Aco016042, Aco013545, Aco008216, Aco017940, Aco001793, Aco018394, Aco015492, Aco001443, Aco016838, Aco004150, Aco015076, Aco016942, Aco009967, Aco018753, Aco005290, Aco006197, Aco020323, Aco004970, Aco021523, Aco010770, Aco001752, Aco025623, Aco005938, Aco008313,
Aco017340, Aco007408, Aco016396, Aco014575, Aco009668, Aco016661, Aco005003, Aco010964, Aco016539, Aco001548, Aco001798, Aco002535, Aco009577, Aco006719, Aco020596, Aco007250, Aco017794, Aco001759, Aco016928, Aco028281, Aco014208, Aco010317, Aco019023, Aco015484, Aco004908,
Aco011903, Aco024370, Aco027579, Aco009987, Aco009689, Aco006114, Aco002556, Aco011899, Aco012737, Aco019012, Aco002427, Aco010727, Aco015226, Aco015087, Aco016762, Aco027363, Aco002218, Aco022537, Aco001545, Aco023494, Aco006320, Aco023424, Aco000076, Aco030060, Aco017965,
Aco008400, Aco011668, Aco011725, Aco000508, Aco019954, Aco001100, Aco004347, Aco025404, Aco013621, Aco000061, Aco013612, Aco012005, Aco023696, Aco018091, Aco011800, Aco006431, Aco019208, Aco024268, Aco015227, Aco009370, Aco006955, Aco006752, Aco015185, Aco007291, Aco007413,
Aco001360, Aco017105, Aco029791, Aco014624, Aco022179, Aco012948, Aco019501, Aco003074, Aco000088, Aco003986, Aco021767, Aco015559, Aco003414, Aco004255, Aco013795, Aco004119, Aco016420, Aco010499, Aco009766, Aco003632, Aco005913, Aco014365, Aco008411, Aco023010, Aco012313,
Aco016894, Aco001680, Aco003950, Aco001159, Aco024680, Aco026066, Aco012444, Aco025280, Aco000498, Aco005639, Aco009957, Aco012397, Aco001313, Aco007543, Aco015933, Aco008686, Aco017446, Aco005289, Aco025574, Aco000606, Aco008114, Aco021175, Aco010954, Aco003400, Aco002605,
Aco016766, Aco030335, Aco005373, Aco001189, Aco016993, Aco020127, Aco028275, Aco014303, Aco012260, Aco004573, Aco003008, Aco005792, Aco005272, Aco000548, Aco013716, Aco014767, Aco001386, Aco013400, Aco019477, Aco010371, Aco004891, Aco016320, Aco025604, Aco005739, Aco009830,
Aco011328, Aco012349, Aco019895, Aco010785, Aco014234, Aco015256, Aco010173, Aco013364, Aco017951, Aco004375, Aco002689, Aco017516, Aco004232, Aco000032, Aco005499, Aco020979, Aco031338, Aco021159, Aco015467, Aco029719, Aco005678, Aco030433, Aco014400, Aco003332, Aco017098,
Aco000506, Aco010838, Aco000456, Aco006594, Aco011997, Aco010172, Aco027605, Aco014937, Aco023791, Aco000203, Aco005764, Aco026964, Aco018285, Aco002331, Aco006911, Aco012345, Aco026383, Aco022930, Aco020402, Aco024469, Aco015392, Aco004664, Aco018662, Aco014647, Aco025425,
Aco005016, Aco014785, Aco002995, Aco010041, Aco007234, Aco010648, Aco004252, Aco019379, Aco002301, Aco015835, Aco010800, Aco006332, Aco020937, Aco019701, Aco011862, Aco006763, Aco010384, Aco014338, Aco007259, Aco015080, Aco025251, Aco010497, Aco004764, Aco010411, Aco005201,
Aco003173, Aco002334, Aco016992, Aco031473, Aco005624, Aco014692, Aco011718, Aco026350, Aco021745, Aco019375, Aco011020, Aco027913, Aco005795, Aco000814, Aco019435, Aco025043, Aco016651, Aco005067, Aco000595, Aco011578, Aco016659, Aco022749, Aco023383, Aco003240, Aco008384,
Aco005409, Aco006657, Aco001401, Aco005606, Aco003448, Aco011180, Aco016623, Aco031475, Aco012059, Aco006678, Aco005329, Aco004543, Aco002816, Aco006481, Aco003304, Aco010545, Aco020179, Aco011770, Aco021651, Aco018076, Aco000733, Aco018993, Aco027238, Aco002171, Aco012512,
Aco014889, Aco001631, Aco015074, Aco020493, Aco010206, Aco009546, Aco012307, Aco006602, Aco017575, Aco011012, Aco023740, Aco007389, Aco001473, Aco012698, Aco012960, Aco010378, Aco012858, Aco006560, Aco017692, Aco004418, Aco023734, Aco015315, Aco030759, Aco030797, Aco022146,
Aco000194, Aco023338, Aco026790, Aco009611, Aco021484, Aco000348, Aco016588, Aco022239, Aco006939, Aco000444, Aco029275, Aco018558, Aco001960, Aco028330, Aco013361, Aco023695, Aco017483, Aco018193, Aco021497, Aco011334, Aco004576, Aco015141, Aco008322, Aco026138, Aco006102,
Aco023641, Aco012551, Aco019370, Aco018765, Aco001836, Aco015011, Aco009778, Aco023002, Aco023558, Aco001466, Aco027208, Aco006883, Aco022289, Aco010754, Aco003778, Aco002247, Aco006941, Aco012421, Aco020934, Aco023423, Aco009181, Aco025722, Aco016213, Aco016817, Aco013616,
Aco020302, Aco027578, Aco009107, Aco000525, Aco016938, Aco011032, Aco004640, Aco018757, Aco028916, Aco022203, Aco001605, Aco006477, Aco014199, Aco010291, Aco024411, Aco024256, Aco004684, Aco005498, Aco007873, Aco010136, Aco006527, Aco011955, Aco024243, Aco015085, Aco003061,
Aco005129, Aco001264, Aco014119, Aco008637, Aco029317, Aco006398, Aco010278, Aco009545, Aco017092, Aco011164, Aco011853, Aco011636, Aco009918, Aco029388, Aco014993, Aco003774, Aco004285, Aco014337, Aco002193, Aco005681, Aco027901, Aco031375, Aco015466, Aco031862, Aco017680,
Aco007343, Aco006741, Aco005056, Aco003873, Aco003368, Aco021842, Aco026279, Aco002838, Aco011250, Aco000854, Aco003129, Aco023513, Aco005577, Aco000769, Aco002806, Aco016545, Aco017247, Aco022875, Aco020542, Aco030264, Aco002267, Aco008077, Aco017793, Aco007017, Aco004199,
Aco027814, Aco003572, Aco007893, Aco010134, Aco018557, Aco014293, Aco009531, Aco007068, Aco010854, Aco003790, Aco014294, Aco006056, Aco023012, Aco011979, Aco015168, Aco023557, Aco004617, Aco015563, Aco029488, Aco002453, Aco005196, Aco010311, Aco016749, Aco003921, Aco030012,
Aco020510, Aco027691, Aco023329, Aco000166, Aco020908, Aco010441, Aco001871, Aco002931, Aco002714, Aco002609, Aco003394, Aco029532, Aco003032, Aco026759, Aco026688, Aco008634, Aco018241, Aco015200, Aco003464, Aco009885, Aco012760, Aco001468, Aco009801, Aco001973, Aco011059,
Aco006191, Aco000529, Aco012004, Aco004204, Aco002618, Aco006365, Aco016647, Aco011580, Aco005233, Aco010409, Aco025426, Aco013615, Aco004441, Aco027016, Aco021252, Aco016230, Aco015981, Aco007011, Aco011596, Aco031314, Aco000885, Aco010699, Aco009791, Aco017047, Aco030776,
Aco009153, Aco014736, Aco006464, Aco027177, Aco020035, Aco013509, Aco000870, Aco004165, Aco009287, Aco003257, Aco006923, Aco007121, Aco004492, Aco009955, Aco003044, Aco015574, Aco005789, Aco014347, Aco001089, Aco025941, Aco016189, Aco008441, Aco015280, Aco020922, Aco020250,
Aco002537, Aco014725, Aco009513, Aco001503, Aco008190, Aco015939, Aco004794, Aco002250, Aco010529, Aco023565, Aco007204, Aco022495, Aco007879, Aco000667, Aco010590, Aco000400, Aco004798, Aco010728, Aco020555, Aco011900, Aco010249, Aco028871, Aco024204, Aco021615, Aco015616,
Aco000082, Aco003382, Aco017827, Aco008575, Aco000612, Aco020575, Aco001219, Aco012441, Aco005782, Aco027593, Aco018660, Aco010917, Aco010557, Aco000221, Aco014649, Aco014662, Aco016382, Aco008851, Aco009594, Aco008710, Aco015176, Aco006521, Aco006718, Aco005812, Aco000342,
Aco006768, Aco028684, Aco006022, Aco007720, Aco007921, Aco007443, Aco006051, Aco022109, Aco019049, Aco007586, Aco009301, Aco009612, Aco006240, Aco000210, Aco026457, Aco001400, Aco001868, Aco014825, Aco011798, Aco007442, Aco022399, Aco018780, Aco017787, Aco005483, Aco011449,
Aco008784, Aco024233, Aco013805, Aco000274, Aco015367, Aco004941, Aco008590, Aco008204, Aco003731, Aco014817, Aco001479, Aco009274, Aco001841, Aco020822, Aco010504, Aco001640, Aco014379, Aco031771, Aco008343, Aco023594, Aco002935, Aco022451, Aco021436, Aco010211, Aco012574,
Aco030080, Aco024330, Aco018147, Aco020926, Aco015723, Aco011335, Aco030364, Aco003619, Aco021663, Aco002693, Aco001991, Aco005190, Aco019540, Aco007117, Aco016665, Aco013942, Aco025277, Aco013121, Aco017520, Aco022795, Aco008409, Aco017012, Aco022950, Aco009816, Aco010583,
Aco007721, Aco005999, Aco017867, Aco000698, Aco008452, Aco011069, Aco009496, Aco009004, Aco017497, Aco009699, Aco014353, Aco014366, Aco004123, Aco007784, Aco002674, Aco014892, Aco015135, Aco021835, Aco013893, Aco004511, Aco009900, Aco019482, Aco005837, Aco007033, Aco012870,
Aco016334, Aco000868, Aco017957, Aco009709, Aco009627, Aco017388, Aco009346, Aco027558, Aco004480, Aco023434, Aco008421, Aco011322, Aco003486, Aco016582, Aco007020, Aco004924, Aco003676, Aco001258, Aco006653, Aco007947, Aco020331, Aco018568, Aco009258, Aco005173, Aco003300,
Aco011463, Aco016649, Aco001282, Aco016848, Aco010232, Aco017108, Aco003652, Aco014415, Aco013899, Aco029593, Aco016058, Aco007690, Aco011404, Aco002948, Aco021627, Aco016172, Aco009669, Aco005362, Aco001519, Aco006809, Aco000377, Aco025338, Aco029098, Aco015436, Aco003126,
Aco014859, Aco024251, Aco000127, Aco005614, Aco002870, Aco022397, Aco012869, Aco001058, Aco026245, Aco015213, Aco016689, Aco008707, Aco024571, Aco010714, Aco003504, Aco025627, Aco008284, Aco002553, Aco003515, Aco022207, Aco002764, Aco008780, Aco008526, Aco009876, Aco000516,
Aco001185, Aco016722, Aco001870, Aco018990, Aco001233, Aco026435, Aco029103, Aco026689, Aco007642, Aco026696, Aco005783, Aco006758, Aco002305, Aco013650, Aco008867, Aco004054, Aco017517, Aco016321, Aco011880, Aco021066, Aco010113, Aco031732, Aco006575, Aco007744, Aco005874,
Aco029467, Aco017309, Aco027613, Aco003856, Aco010267, Aco028343, Aco007028, Aco025642, Aco025485, Aco029402, Aco012703, Aco011579, Aco011672, Aco019880, Aco001665, Aco012312, Aco017160, Aco011887, Aco011949, Aco001956, Aco019254, Aco003672, Aco003381, Aco007476, Aco007054,
Aco020309, Aco018512, Aco013988, Aco005318, Aco011000, Aco005432, Aco006075, Aco008653, Aco002712, Aco009039, Aco002624, Aco009192, Aco028299, Aco024729, Aco019044, Aco025258, Aco007064, Aco009199, Aco017009, Aco007605, Aco019537, Aco018200, Aco013106, Aco012991, Aco003877,
Aco002616, Aco000432, Aco017148, Aco015983, Aco008817, Aco016756, Aco004697, Aco021677, Aco029290, Aco026316, Aco004338, Aco006554, Aco019539, Aco019045, Aco004593, Aco021014, Aco031590, Aco016995, Aco014166, Aco008463, Aco013952, Aco000991, Aco011647, Aco002676, Aco019351,
Aco003223, Aco020735, Aco012745, Aco001269, Aco026097, Aco002900, Aco025915, Aco002277, Aco002539, Aco024527, Aco008399, Aco015374, Aco029763, Aco010348, Aco003073, Aco015497, Aco013566, Aco000531, Aco003255, Aco008690, Aco007087, Aco002196, Aco021170, Aco010536, Aco002133,
Aco018212, Aco017567, Aco025085, Aco014160, Aco008753, Aco014720, Aco024458, Aco001671, Aco016472, Aco004847, Aco021163, Aco012112, Aco031463, Aco013421, Aco005728, Aco023285, Aco020991, Aco000509, Aco022390, Aco016773, Aco028685, Aco001428, Aco013494, Aco016160, Aco012919,
Aco027622, Aco005120, Aco024054, Aco021215, Aco001937, Aco001980, Aco012829, Aco027695, Aco027014, Aco013294, Aco012428, Aco015019, Aco026895, Aco012216, Aco010881, Aco016291, Aco017523, Aco013723, Aco003651, Aco002505, Aco012617, Aco029767, Aco002738, Aco004047, Aco025500,
Aco003316, Aco006027, Aco014808, Aco000335, Aco014796, Aco010184, Aco007145, Aco030608, Aco021908, Aco027164, Aco006079, Aco004828, Aco016501, Aco001420, Aco013970, Aco013981, Aco006435, Aco020469, Aco016045, Aco007202, Aco016947, Aco002473, Aco019879, Aco020324, Aco005473,
Aco014449, Aco021067, Aco003869, Aco018691, Aco019504, Aco006473, Aco025704, Aco009748, Aco006205, Aco001563, Aco005576, Aco009452, Aco010919, Aco000945, Aco029824, Aco023883, Aco020371, Aco015099, Aco002985, Aco004125, Aco018255, Aco024278, Aco006801, Aco011077, Aco003142,
Aco006491, Aco000206, Aco013068, Aco006938, Aco017282, Aco015680, Aco005998, Aco009218, Aco017741, Aco030457, Aco018446, Aco001701, Aco007030, Aco009994, Aco000202, Aco021158, Aco000746, Aco004465, Aco001628, Aco029333, Aco004037, Aco022565, Aco008340, Aco019812, Aco013743,
Aco005237, Aco002810, Aco019824, Aco003964, Aco018581, Aco010977, Aco023278, Aco016059, Aco011126, Aco027808, Aco008008, Aco011942, Aco013031, Aco001741, Aco025497, Aco017502, Aco007002, Aco014270, Aco012926, Aco021372, Aco005424, Aco013429, Aco009323, Aco007120, Aco012306,
Aco012331, Aco018101, Aco006427, Aco008440, Aco024796, Aco005454, Aco000392, Aco023065, Aco009700, Aco004087, Aco024713, Aco001161, Aco011669, Aco020258, Aco000772, Aco020919, Aco001847, Aco012638, Aco009471, Aco025371, Aco008282, Aco002493, Aco007737, Aco014284, Aco010208,
Aco019068, Aco019511, Aco026831, Aco023983, Aco029586, Aco020101, Aco007333, Aco006642, Aco000962, Aco021423, Aco016489, Aco018025, Aco015863, Aco004395, Aco018785, Aco011968, Aco013995, Aco019516, Aco012150, Aco018030, Aco022994, Aco017729, Aco011960, Aco013325, Aco010625,
Aco007727, Aco015238, Aco002825, Aco019566, Aco009359, Aco005705, Aco022369, Aco017171, Aco008718, Aco000466, Aco022098, Aco013180, Aco015113, Aco006248, Aco005651, Aco007128, Aco030212, Aco015428, Aco009484, Aco024252, Aco031382, Aco001734, Aco018239, Aco020627, Aco005989,
Aco008885, Aco007702, Aco004556, Aco012257, Aco002280, Aco006601, Aco008136, Aco022456, Aco000940, Aco027560, Aco000903, Aco005205, Aco012499, Aco003752, Aco015881, Aco016996, Aco031416, Aco024675, Aco007376, Aco015206, Aco001703, Aco025001, Aco014355, Aco004577, Aco016655,
Aco023213, Aco007864, Aco006035, Aco018845, Aco004722, Aco000138, Aco013101, Aco026339, Aco009767, Aco027948, Aco016616, Aco007236, Aco000602, Aco003810, Aco011193, Aco007123, Aco002811, Aco024058, Aco019459, Aco027601, Aco011583, Aco000833, Aco005386, Aco006149, Aco013137,
Aco030730, Aco026583, Aco014210, Aco005291, Aco012210, Aco019236, Aco028130, Aco004732, Aco006241, Aco029630, Aco023083, Aco001511, Aco003909, Aco000507, Aco027358, Aco002575, Aco022038, Aco015002, Aco025422, Aco012718, Aco015760, Aco015842, Aco011922, Aco021367, Aco001417,
Aco016206, Aco014559, Aco006556, Aco006238, Aco023180, Aco007834, Aco012194, Aco022961, Aco027602, Aco001814, Aco030281, Aco018811, Aco003139, Aco029529, Aco009518, Aco008296, Aco005054, Aco010029, Aco016911, Aco024114, Aco005125, Aco021427, Aco009886, Aco007473, Aco010608,
Aco010628, Aco029922, Aco018511, Aco001287, Aco003821, Aco028813, Aco010132, Aco011926, Aco009936, Aco029155, Aco000505, Aco010150, Aco007235, Aco012475, Aco002683, Aco011173, Aco017002, Aco014880, Aco005415, Aco019381, Aco030013, Aco017688, Aco011401, Aco008997, Aco029318,
Aco014713, Aco006746, Aco024530, Aco016889, Aco001742, Aco007438, Aco004468, Aco011787, Aco022714, Aco012374, Aco024063, Aco012597, Aco012776, Aco011237, Aco009687, Aco021249, Aco017433, Aco010968, Aco009076, Aco016104, Aco024240, Aco019608, Aco029642, Aco001938, Aco002801,
Aco008821, Aco009944, Aco009023, Aco017450, Aco016200, Aco012855, Aco001568, Aco016721, Aco000857, Aco022754, Aco001808, Aco026417, Aco014950, Aco027704, Aco021715, Aco006092, Aco020498, Aco004022, Aco003496, Aco006086, Aco003077, Aco031221, Aco002248, Aco031780, Aco009030,
Aco001600, Aco012174, Aco005865, Aco012845, Aco021018, Aco015294, Aco012722, Aco031284, Aco018032, Aco005244, Aco019039, Aco031360, Aco010983, Aco001794, Aco009411, Aco024300, Aco023264, Aco014170, Aco007919, Aco006547, Aco003556, Aco029350, Aco002452, Aco017676, Aco001556,
Aco013438, Aco018693, Aco008349, Aco002258, Aco014176, Aco005713, Aco015103, Aco009049, Aco015079, Aco018841, Aco007037, Aco006015, Aco001014, Aco009382, Aco015875, Aco018049, Aco020318, Aco015070, Aco026634, Aco010963, Aco020420, Aco006675, Aco007874, Aco019116, Aco009219,
Aco011030, Aco029952, Aco014218, Aco013943, Aco016050, Aco010161, Aco011001, Aco016034, Aco009579, Aco010705, Aco016473, Aco019936, Aco001000, Aco009371, Aco008704, Aco024546, Aco001809, Aco021391, Aco000801, Aco011952, Aco003117, Aco004208, Aco003903, Aco011919, Aco007638,
Aco009293, Aco000910, Aco008642, Aco000664, Aco001057, Aco008351, Aco001118, Aco011202, Aco025275, Aco005573, Aco007990, Aco017443, Aco000652, Aco020952, Aco018733, Aco000411, Aco001729, Aco007015, Aco022001, Aco011777, Aco016207, Aco021572, Aco023890, Aco010350, Aco005836,
Aco009877, Aco013544, Aco027237, Aco009586, Aco012044, Aco005223, Aco020476, Aco004019, Aco017783, Aco009164, Aco017393, Aco016165, Aco003615, Aco001051, Aco008598, Aco009495, Aco006134, Aco021009, Aco019561, Aco015545, Aco010432, Aco009691, Aco015202, Aco007912, Aco004838,
Aco015271, Aco005180, Aco023779, Aco009326, Aco009250, Aco024127, Aco019350, Aco023898, Aco018591, Aco012969, Aco030962, Aco029376, Aco024317, Aco021007, Aco018482, Aco009278, Aco003959, Aco001146, Aco014159, Aco013946, Aco026699, Aco025123, Aco026719, Aco006476, Aco009427,
Aco022779, Aco021485, Aco005000, Aco001151, Aco000530, Aco011213, Aco018786, Aco002222, Aco007383, Aco012656, Aco010960, Aco017111, Aco016591, Aco019087, Aco012927, Aco010827, Aco007029, Aco012888, Aco025974, Aco027755, Aco013369, Aco016740, Aco002570, Aco020602, Aco008757,
Aco001093, Aco021974, Aco009131, Aco008761, Aco008877, Aco018215, Aco011908, Aco000003, Aco003701, Aco012220, Aco030647, Aco009213, Aco011065, Aco014518, Aco023325, Aco005804, Aco014727, Aco012725, Aco011098, Aco017544, Aco011251, Aco020411, Aco000675, Aco024434, Aco017615,
Aco002500, Aco005585, Aco010616, Aco013595, Aco011961, Aco000468, Aco024022, Aco019467, Aco014632, Aco030025, Aco026996, Aco022992, Aco027487, Aco004837, Aco010160, Aco002230, Aco002687, Aco026490, Aco010059, Aco026893, Aco001904, Aco024797, Aco010224, Aco014646, Aco003730,
Aco006400, Aco010867, Aco002822, Aco009137, Aco009203, Aco013020, Aco019946, Aco005619, Aco017006, Aco005255, Aco007377, Aco024177, Aco018521, Aco016092, Aco008995, Aco010630, Aco020444, Aco012838, Aco000447, Aco010415, Aco024911

Regulon: Aco005538 targets
